A KEGG organism pathway
Organism: Candidatus Azobacteroides pseudotrichonymphae (Prokaryotes > Bacteria > Bacteroidota > Azobacteroides)
Genes are placed on KEGG's reference pathway by orthology. The organism may not use every step.

## Reaction sequence 1 (genes listed for only part of it)
1. 2-Oxoglutarate + Enzyme N6-(lipoyl)lysine => [Dihydrolipoyllysine-residue succinyltransferase] S-succinyldihydrolipoyllysine. Reaction R00621 then R03316 or R01700. No gene is listed for this step.
2. [Dihydrolipoyllysine-residue succinyltransferase] S-succinyldihydrolipoyllysine <=> Succinyl-CoA + Enzyme N6-(dihydrolipoyl)lysine. Reaction R02570. No gene is listed for this step.
3. Enzyme N6-(dihydrolipoyl)lysine <=> Enzyme N6-(lipoyl)lysine. Reaction R07618. No gene is listed for this step.
  Alternative to steps 1-2: 2-Oxoglutarate <=> Succinyl-CoA. 2 Reduced ferredoxin + Succinyl-CoA + CO2 + 2 H+ <=> 2 Oxidized ferredoxin + 2-Oxoglutarate + CoA (R01197, EC 1.2.7.11, 1.2.7.3). Catalysed by 2-oxoglutarate/2-oxoacid ferredoxin oxidoreductase subunit alpha: CFPG_198, CFPG_263; 2-oxoglutarate/2-oxoacid ferredoxin oxidoreductase subunit beta: CFPG_197, CFPG_264; 2-oxoglutarate ferredoxin oxidoreductase subunit delta: CFPG_261; 2-oxoglutarate ferredoxin oxidoreductase subunit gamma: CFPG_265.
4. Succinyl-CoA <=> Succinate. Reaction R00405 or R00432 or R00727 or R10343. No gene is listed for this step.
5. Succinate <=> Fumarate. Quinone + Succinate <=> Hydroquinone + Fumarate (R02164, EC 1.3.5.1). Catalysed by succinate dehydrogenase flavoprotein subunit: CFPG_454; succinate dehydrogenase iron-sulfur subunit: CFPG_455; succinate dehydrogenase cytochrome b subunit: CFPG_453.
6. Fumarate <=> (S)-Malate. (S)-Malate <=> Fumarate + H2O (R01082, EC 4.2.1.2). Catalysed by fumarate hydratase, class I: CFPG_468.
7. (S)-Malate <=> Oxaloacetate. (S)-Malate + NAD+ <=> Oxaloacetate + NADH + H+ (R00342, EC 1.1.1.37). Catalysed by malate dehydrogenase: CFPG_305.

## Further reactions
  Pyruvate <=> Acetyl-CoA. 2 Reduced ferredoxin + Acetyl-CoA + CO2 + 2 H+ <=> 2 Oxidized ferredoxin + Pyruvate + CoA (R01196, EC 1.2.7.1, 1.2.7.11). Catalysed by 2-oxoglutarate/2-oxoacid ferredoxin oxidoreductase subunit alpha: CFPG_198, CFPG_263; 2-oxoglutarate/2-oxoacid ferredoxin oxidoreductase subunit beta: CFPG_197, CFPG_264; pyruvate-ferredoxin/flavodoxin oxidoreductase: CFPG_448.
  Oxaloacetate => Phosphoenolpyruvate. ATP + Oxaloacetate <=> ADP + Phosphoenolpyruvate + CO2 (R00341, EC 4.1.1.49). Catalysed by phosphoenolpyruvate carboxykinase (ATP): CFPG_593.

## Compounds on the reference map, across all species
Pyruvate; Acetyl-CoA; 2-Oxoglutarate; Oxaloacetate; Succinate; Thiamin diphosphate; Phosphoenolpyruvate; Succinyl-CoA; Fumarate; (S)-Malate; Citrate; Isocitrate; cis-Aconitate; 2-(alpha-Hydroxyethyl)thiamine diphosphate; Oxalosuccinate; 3-Carboxy-1-hydroxypropyl-ThPP; Enzyme N6-(lipoyl)lysine; Enzyme N6-(dihydrolipoyl)lysine; [Dihydrolipoyllysine-residue succinyltransferase] S-succinyldihydrolipoyllysine; [Dihydrolipoyllysine-residue acetyltransferase] S-acetyldihydrolipoyllysine

The pathway described above: Citrate cycle (TCA cycle) - Candidatus Azobacteroides pseudotrichonymphae
KEGG pathway aps00020
Class: Metabolism > Carbohydrate metabolism

The citrate cycle (TCA cycle, Krebs cycle) is an important aerobic pathway for the final steps of the oxidation of carbohydrates and fatty acids. The cycle starts with acetyl-CoA, the activated form of acetate, derived from glycolysis and pyruvate oxidation for carbohydrates and from beta oxidation of fatty acids. The two-carbon acetyl group in acetyl-CoA is transferred to the four-carbon compound of oxaloacetate to form the six-carbon compound of citrate. In a series of reactions two carbons in citrate are oxidized to CO2 and the reaction pathway supplies NADH for use in the oxidative phosphorylation and other metabolic processes. The pathway also supplies important precursor metabolites including 2-oxoglutarate. At the end of the cycle the remaining four-carbon part is transformed back to oxaloacetate. According to the genome sequence data, many organisms seem to lack genes for the full cycle, but contain genes for specific segments.

## Modules complete in this genome
  Pyruvate oxidation, pyruvate => acetyl-CoA (M00307)

## Related pathways
  Glycolysis / Gluconeogenesis; Fatty acid biosynthesis; Oxidative phosphorylation; Arginine biosynthesis; Alanine, aspartate and glutamate metabolism; Valine, leucine and isoleucine degradation; Tyrosine metabolism; D-Amino acid metabolism; Glyoxylate and dicarboxylate metabolism
